Menaquinone biosynthesis in Asarcornis scutulata

Class: Quinol/quinone metabolism. Proteins placed by automatic annotation (unreviewed entries).

Member: 4-hydroxybenzoate polyprenyltransferase (EC 2.5.1.39). Genes: Ubiad1 (ASASCU_R00184, A0A7K7KXN6)
  menadiol + (2E,6E,10E)-geranylgeranyl diphosphate = menaquinol-4 + diphosphate [RHEA:74083]
  all-trans-decaprenyl diphosphate + 4-hydroxybenzoate = 4-hydroxy-3-(all-trans-decaprenyl)benzoate + diphosphate [RHEA:44564]
